Tricarboxylic acid cycle in Venustampulla echinocandica

Class: Carbohydrate metabolism. Proteins placed by automatic annotation (unreviewed entries).

Sub-pathway: succinate from succinyl-CoA (ligase route)
Step 1 of 1: succinate--CoA ligase (ADP-forming) (EC 6.2.1.5). Genes: BP5553_02639 (A0A370TRY4), BP5553_03707 (A0A370TV02)
  succinate + ATP + CoA = succinyl-CoA + ADP + phosphate [RHEA:17661]

Sub-pathway: fumarate from succinate (eukaryal route)
Step 1 of 1: succinate dehydrogenase (EC 1.3.5.1). Genes: BP5553_09451 (A0A370TCR2), BP5553_02928 (A0A370TSW8), BP5553_00069 (A0A370TX35)
  a quinone + succinate = fumarate + a quinol [RHEA:40523]

Not placed at a step:
Other members. Genes: BP5553_06623 (A0A370TKF6)
